MapMan bin: RNA processing > RNA modification > tRNA methylation > tRNA guanosine-methyltransferase (TRM10)
Species: Medicago truncatula
Database: MapMan bin assignment (PLAZA 5.0)
Identifier: 16.5.7.11
Parent bin: RNA processing > RNA modification > tRNA methylation

Genes assigned to this bin (1):
- Medtr2g027010
